Histidine biosynthesis in Syntrophomonas wolfei sub wolfei Goettingen G311

Genome GCF_000014725.1 (Clostridia); 9 of 11 orthologous groups present.

- PrsA, Phosphoribosylpyrophosphate synthetase (COG0462; EC 2.7.6.1): SWOL_RS00415 (WP_011639537.1, 317 aa)
- HisG, ATP phosphoribosyltransferase (COG0040; EC 2.4.2.17): SWOL_RS09160 (WP_011641162.1, 217 aa)
- HisI2, Phosphoribosyl-ATP pyrophosphohydrolase (COG0140; EC 3.6.1.31): SWOL_RS09135 (WP_011641157.1, 216 aa)
- HisI1, Phosphoribosyl-AMP cyclohydrolase (COG0139; EC 3.5.4.19): SWOL_RS09135 (WP_011641157.1, 216 aa)
- HisA, Phosphoribosylformimino-5-aminoimidazole carboxamide ribonucleotide (ProFAR) isomerase (COG0106; EC 5.3.1.16): SWOL_RS09145 (WP_011641159.1, 244 aa)
- HisF, Imidazole glycerol-phosphate, synthase subunit (COG0107; EC 4.3.2.10): SWOL_RS09140 (WP_011641158.1, 252 aa)
- HisB2, Imidazole glycerol-phosphate dehydratase (COG0131; EC 4.2.1.19): SWOL_RS09150 (WP_011641160.1, 197 aa)
- HIS2, Histidinol phosphatase, PHP family (COG1387; EC 3.1.3.15): SWOL_RS01355 (WP_081424750.1, 263 aa), SWOL_RS03305 (WP_011640085.1, 256 aa), SWOL_RS05630 (WP_011640519.1, 557 aa)
- HisD, Histidinol dehydrogenase (COG0141; EC 1.1.1.23): SWOL_RS09155 (WP_011641161.1, 432 aa)
Not found in this genome: HisH (COG0118), HisB1/GmhB (COG0241)
